MapMan bin: RNA processing > RNA 3'-end processing > mRNA polyadenylation > Cleavage Stimulatory Factor (CstF) complex > component CstF50
Species: Arabidopsis thaliana
Database: MapMan bin assignment (PLAZA 5.0)
Identifier: 16.3.1.3.3
Parent bin: RNA processing > RNA 3'-end processing > mRNA polyadenylation > Cleavage Stimulatory Factor (CstF) complex

Genes assigned to this bin (1):
- AT5G60940 (Transducin/WD40 repeat-like superfamily protein)
